# Cobalamin transport and metabolism - Sphingomonas paucimobilis
KEGG pathway spau04980
Organism: Sphingomonas paucimobilis (Prokaryotes > Bacteria > Alphaproteobacteria > Sphingomonas)
Genes are placed on KEGG's reference pathway by orthology. The organism may not use every step.
Class: Organismal Systems > Digestive system

[Interactions and regulation (reference wiring, genes placed by orthology)]
* DRN02_014585 [MMAB] activates Cob(II)alamin by binding.
* Cobamide coenzyme activates DRN02_016140 [MUT].

[Genes]
* DRN02_014585: cob(I)yrinic acid a,c-diamide adenosyltransferase [K00798; EC 2.5.1.17]
* DRN02_016140: methylmalonyl-CoA mutase [K01847; EC 5.4.99.2]
* metH (DRN02_007135): methionine synthase [K00548; EC 2.1.1.13]
* DRN02_007140: 5-methyltetrahydrofolate--homocysteine methyltransferase [K00548; EC 2.1.1.13]
